# Solute transport > primary active transport > V-type ATPase complex > peripheral V1 subcomplex > subunit B

Organism: Solanum lycopersicum
Source: MapMan bin assignment (PLAZA 5.0)

Genes assigned to this bin (2):
- LOC101244132 (V-type ATP synthase beta chain)
- LOC101245703 (V-type proton ATPase subunit B 2)

Identifier: 24.1.1.2.2
Parent bin: Solute transport > primary active transport > V-type ATPase complex > peripheral V1 subcomplex
